# Glycerolipid metabolism - Cimex lectularius (bed bug)
KEGG pathway clec00561
Organism: Cimex lectularius (bed bug) (Eukaryotes > Animals > Insects > other Insecta)
Derived from the reference map by orthology, which does not show that the pathway is active here.
Class: Metabolism > Lipid metabolism

Triacylglycerol biosynthesis (module M00089, complete in this genome)
1) sn-Glycerol 3-phosphate => 1-Acyl-sn-glycerol 3-phosphate. sn-Glycerol 3-phosphate + Acyl-CoA <=> 1-Acyl-sn-glycerol 3-phosphate + CoA (R00851, EC 2.3.1.15). Catalysed by glycerol-3-phosphate O-acyltransferase 1/2: mino (106668685); glycerol-3-phosphate O-acyltransferase 3/4: Gpat4 (106661865).
2) 1-Acyl-sn-glycerol 3-phosphate => Phosphatidate. Phosphatidate + CoA <=> 1-Acyl-sn-glycerol 3-phosphate + Acyl-CoA (R02241, EC 2.3.1.51). Catalysed by lysophosphatidate acyltransferase: Agpat1 (106672308), 106666300, 106666405; lysocardiolipin and lysophospholipid acyltransferase: 106666784; lysophospholipid acyltransferase 1/2: oys (106662234); lysophosphatidic acid acyltransferase / lysophosphatidylinositol acyltransferase: 106662839.
3) Phosphatidate => 1,2-Diacyl-sn-glycerol. Phosphatidate + H2O <=> 1,2-Diacyl-sn-glycerol + Orthophosphate (R02239, EC 3.1.3.4). Catalysed by phospholipid phosphatase: 106670599, 112127769, 112128172, 106670647, 106670648, 106670668, 106668292, 106668328, 106665737, 106665810, 106665811, 106666883, 106664919, 106664966, 106665588, 106663357; phosphatidate phosphatase LPIN: Lpin (106674418).
4) 1,2-Diacyl-sn-glycerol => Triacylglycerol. Triacylglycerol + CoA <=> 1,2-Diacyl-sn-glycerol + Acyl-CoA (R02251, EC 2.3.1.20). Catalysed by diacylglycerol O-acyltransferase 1: mdy (106668819).

Acylglycerol degradation (module M00098, complete in this genome)
1) Triacylglycerol => 1,2-Diacyl-sn-glycerol. Triacylglycerol + H2O <=> 1,2-Diacyl-sn-glycerol + Fatty acid (R02250, EC 3.1.1.3). Catalysed by pancreatic triacylglycerol lipase: 106667288, 106667440, 106665573; pancreatic lipase-related protein 1: 106663087; pancreatic lipase-related protein 2: 106674289, 106665565; patatin-like phospholipase domain-containing protein 2: 106661470, 106667235.
2) 1,2-Diacyl-sn-glycerol => 1-Acylglycerol. 1,2-Diacyl-sn-glycerol + H2O <=> 1-Acylglycerol + Fatty acid (R02687, EC 3.1.1.3). Catalysed by pancreatic triacylglycerol lipase: 106667288, 106667440, 106665573; pancreatic lipase-related protein 1: 106663087; pancreatic lipase-related protein 2: 106674289, 106665565; patatin-like phospholipase domain-containing protein 2: 106661470, 106667235.
3) 1-Acylglycerol => Glycerol. 1-Acylglycerol + H2O <=> Glycerol + Fatty acid (R01351, EC 3.1.1.23). Catalysed by abhydrolase domain-containing protein 16A: 106663465.

Further reactions
Glycerol => sn-Glycerol 3-phosphate. ATP + Glycerol <=> ADP + sn-Glycerol 3-phosphate (R00847, EC 2.7.1.30). Catalysed by glycerol kinase: 106672772, 106665660, 106668835.
1-Acylglycerol => 1-Acyl-sn-glycerol 3-phosphate. ATP + 1-Acylglycerol <=> ADP + 1-Acyl-sn-glycerol 3-phosphate (R02757, EC 2.7.1.94). Catalysed by acylglycerol kinase: Mulk (106667065).
1-Acylglycerol => 1,2-Diacyl-sn-glycerol. Acyl-CoA + 1-Acylglycerol <=> CoA + 1,2-Diacyl-sn-glycerol (R03755, EC 2.3.1.22). Catalysed by 2-acylglycerol O-acyltransferase 2: 106670120.
1,2-Diacyl-sn-glycerol => Phosphatidate. ATP + 1,2-Diacyl-sn-glycerol <=> ADP + Phosphatidate (R02240, EC 2.7.1.107). Catalysed by diacylglycerol kinase (ATP): Dgkepsilon (106672386), Dgk (106661484), 106668476, 106669718, rdgA (106667187).
1-Acylglycerol => 1,2-Diacyl-sn-glycerol. 2,3-Dehydroacyl-CoA + 1-Acylglycerol <=> CoA + 1,2-Diacyl-sn-glycerol (R03756, EC 2.3.1.22). Catalysed by 2-acylglycerol O-acyltransferase 2: 106670120.
D-Glyceraldehyde <=> D-Glycerate. D-Glyceraldehyde + NAD+ + H2O <=> D-Glycerate + NADH + H+ (R01752, EC 1.2.1.3). Catalysed by aldehyde dehydrogenase (NAD+): 106673635, 106662070, 106662313, 106663925; aldehyde dehydrogenase family 7 member A1: Aldh7A1 (106664902).
D-Glycerate => 2-Phospho-D-glycerate. D-Glycerate + ATP <=> 2-Phospho-D-glycerate + ADP (R08572, EC 2.7.1.165). Catalysed by glycerate 2-kinase: 106670282.
Glycerol <=> D-Glyceraldehyde. Glycerol + NADP+ <=> D-Glyceraldehyde + NADPH + H+ (R01041, EC 1.1.1.2). Catalysed by alcohol dehydrogenase (NADP+): 106673346, 106666255.

Modules complete in this genome
Acylglycerol degradation (M00098)
Triacylglycerol biosynthesis (M00089)
